Organism: Natronoflexus pectinivorans. Proteins placed by automatic annotation (unreviewed entries).

Sub-pathway: phosphatidylethanolamine from CDP-diacylglycerol
Step 2 of 2: phosphatidylserine decarboxylase (EC 4.1.1.65). Genes: psd (EV194_101204, A0A4R2GMQ4)
  a 1,2-diacyl-sn-glycero-3-phospho-L-serine + H(+) = a 1,2-diacyl-sn-glycero-3-phosphoethanolamine + CO2 [RHEA:20828]

Pathway: phosphatidylethanolamine biosynthesis (phospholipid metabolism) in Natronoflexus pectinivorans.
